Organism: Ascosphaera apis ARSEF 7405. Proteins placed by automatic annotation (unreviewed entries).

Sub-pathway: (R,R)-butane-2,3-diol from pyruvate
Step 2 of 3: acetolactate decarboxylase (EC 4.1.1.5). Genes: AAP_03306 (A0A166NQ32)
  (2S)-2-acetolactate + H(+) = (R)-acetoin + CO2 [RHEA:21580]

Pathway: (R,R)-butane-2,3-diol biosynthesis (polyol metabolism) in Ascosphaera apis ARSEF 7405.
